UMP biosynthesis via de novo pathway in Tepidimonas thermarum

Class: Pyrimidine metabolism. Proteins placed by automatic annotation (unreviewed entries).

Sub-pathway: (S)-dihydroorotate from bicarbonate
Step 1 of 3: carbamoyl-phosphate synthase (glutamine-hydrolyzing) (EC 6.3.5.5); glutaminase (EC 3.5.1.2). Genes: carA (Tther_00091, A0A554X8Z2)
  hydrogencarbonate + L-glutamine + 2 ATP + H2O = carbamoyl phosphate + L-glutamate + 2 ADP + phosphate + 2 H(+) [RHEA:18633]
  L-glutamine + H2O = L-glutamate + NH4(+) [RHEA:15889]
Step 1 of 3: carbamoyl-phosphate synthase (glutamine-hydrolyzing) (EC 6.3.5.5); carbamoyl-phosphate synthase (ammonia) (EC 6.3.4.16). Genes: carB (Tther_00090, A0A554X908)
  hydrogencarbonate + L-glutamine + 2 ATP + H2O = carbamoyl phosphate + L-glutamate + 2 ADP + phosphate + 2 H(+) [RHEA:18633]
  hydrogencarbonate + NH4(+) + 2 ATP = carbamoyl phosphate + 2 ADP + phosphate + 2 H(+) [RHEA:18029]
Step 2 of 3: aspartate carbamoyltransferase (EC 2.1.3.2). Genes: pyrB (Tther_01968, A0A554WYF0)
  carbamoyl phosphate + L-aspartate = N-carbamoyl-L-aspartate + phosphate + H(+) [RHEA:20013]
Step 3 of 3: dihydroorotase (EC 3.5.2.3). Genes: pyrC_1 (Tther_00254, A0A554X894)
  (S)-dihydroorotate + H2O = N-carbamoyl-L-aspartate + H(+) [RHEA:24296]

Sub-pathway: orotate from (S)-dihydroorotate (quinone route)
Step 1 of 1: dihydroorotate dehydrogenase (quinone) (EC 1.3.5.2). Genes: pyrD_1 (Tther_00053, A0A554X8V8)
  (S)-dihydroorotate + a quinone = orotate + a quinol [RHEA:30187]

Sub-pathway: UMP from orotate
Step 1 of 2: orotate phosphoribosyltransferase (EC 2.4.2.10). Genes: pyrE_1 (Tther_01327, A0A554X1G2)
  orotidine 5'-phosphate + diphosphate = orotate + 5-phospho-alpha-D-ribose 1-diphosphate [RHEA:10380]
Step 2 of 2: orotidine-5'-phosphate decarboxylase (EC 4.1.1.23). Genes: pyrF (Tther_00813, A0A554X4R1)
  orotidine 5'-phosphate + H(+) = UMP + CO2 [RHEA:11596]
